Metabolic network rhea_STRR6 of Streptococcus pneumoniae (strain ATCC BAA-255 / R6): one group of reactions.

- L-lactate dehydrogenase: NADH + H(+) + pyruvate <=> NAD(+) + (S)-lactate [generic compartment 1]. Genes: ldh
- shikimate dehydrogenase (NADP(+)): NADP(+) + shikimate <=> NADPH + H(+) + 3-dehydroshikimate [generic compartment 1]. Genes: aroE
- 3-isopropylmalate dehydrogenase: NADH + CO2 + 4-methyl-2-oxopentanoate <=> NAD(+) + (2R,3S)-3-isopropylmalate [generic compartment 1]. Genes: leuB
- ketol-acid reductoisomerase (NADP(+)): (2R,3R)-2,3-dihydroxy-3-methylpentanoate + NADP(+) <=> NADPH + H(+) + (S)-2-ethyl-2-hydroxy-3-oxobutanoate [generic compartment 1]. Genes: ilvC
- ketol-acid reductoisomerase (NADP(+)): (2S)-2-acetolactate + NADPH + H(+) <=> NADP(+) + (2R)-2,3-dihydroxy-3-methylbutanoate [generic compartment 1]. Genes: ilvC
- ribitol-5-phosphate 2-dehydrogenase (NADP(+)): D-ribitol 5-phosphate + NADP(+) <=> NADPH + D-ribulose 5-phosphate + H(+) [generic compartment 1]. Genes: spr1148
- mannitol-1-phosphate 5-dehydrogenase: beta-D-fructose 6-phosphate + NADH + H(+) <=> D-mannitol 1-phosphate + NAD(+) [generic compartment 1]. Genes: mtlD
- glycerol-3-phosphate dehydrogenase [NAD(P)(+)]: NADH + H(+) + dihydroxyacetone phosphate <=> NAD(+) + sn-glycerol 3-phosphate [generic compartment 1]. Genes: gpsA
- glycerol-3-phosphate dehydrogenase [NAD(P)(+)]: NADP(+) + sn-glycerol 3-phosphate <=> NADPH + H(+) + dihydroxyacetone phosphate [generic compartment 1]. Genes: gpsA

Group: Oxidoreductases: acting on the CH-OH group of donors (EC 1.1)
